One subsystem of Lactobacillus parakefiri strain OG2 (Tjmoutinho/Lactobacillus), a genome-scale metabolic model of Lentilactobacillus parakefiri: 6 reactions and 5 genes.
The model file names no subsystems; reactions are grouped by the subsystem or pathway that their identifiers have in BiGG, VMH, KEGG or MetaCyc, so a group may be only a fragment of its pathway.

- D-Ribulose5-phosphate -> Formate + H+ + 3-4-dihydroxy-2-butanone4-phosphate in the cytosol. D-ribulose 5-phosphate formate-lyase (L-3,4-dihydroxybutan-2-one 4-phosphate-forming) (EC 4.1.99.12), encoded by 152332_._4_._peg_._2397 and 152332_._4_._peg_._2397.
- 4--1-D-Ribitylamino-5-aminouracil + 3-4-dihydroxy-2-butanone4-phosphate <-> 2 H2O + Phosphate + H+ + 6-7-Dimethyl-8--1-D-ribityllumazine in the cytosol. 5-amino-6-(D-ribitylamino)uracil butanedionetransferase (EC 2.5.1.78), encoded by 152332_._4_._peg_._1342.
- 3 H2O + GTP -> PPi + Formate + 3 H+ + 2,5-Diamino-6-(5'-phosphoribosylamino)-4-pyrimidineone in the cytosol. GTP 7,8-8,9-dihydrolase (diphosphate-forming) (EC 3.5.4.25), encoded by 152332_._4_._peg_._2397.
- H2O + H+ + 2,5-Diamino-6-(5'-phosphoribosylamino)-4-pyrimidineone -> NH3 + 5-Amino-6--5-phosphoribosylaminouracil in the cytosol. 2,5-Diamino-6-hydroxy-4-(5-phosphoribosylamino)-pyrimidine 2-aminohydrolase (EC 3.5.4.26), encoded by 152332_._4_._peg_._1112.
- ATP + Riboflavin <-> ADP + FMN + H+ in the cytosol. ATP:riboflavin 5'-phosphotransferase (EC 2.7.1.26), encoded by (152332_._4_._peg_._1103 or 152332_._4_._peg_._2967) and (152332_._4_._peg_._1103 or 152332_._4_._peg_._2967).
- ATP + FMN -> PPi + FAD in the cytosol. ATP:FMN adenylyltransferase (EC 2.7.7.2), encoded by (152332_._4_._peg_._1103 or 152332_._4_._peg_._2967) and (152332_._4_._peg_._1103 or 152332_._4_._peg_._2967).

Subsystem: Riboflavin metabolism